Free fatty acid receptors

Organism: Danio rerio
Source: Reactome R-DRE-444209

Inferred computationally, by protein orthology, from the curated human pathway; names of forms and residue numbers follow that pathway's proteins.

Parent pathway: Class A/1 (Rhodopsin-like receptors)

Evidence (PubMed): 19630535, 15684720, 17052194

Steps (the source gives no order):

Step 1: Receptor FFAR3 binds carboxylates
Equation: Homologues of FFAR3 [plasma membrane] + FFAR3 ligands [extracellular region] -> FFAR3:FFAR3 ligands [plasma membrane]
Where:
  Homologues of FFAR3 = any of si:dkey-211g8.6(1-346), si:dkey-211g8.7(1-346), si:ch211-231m23.4(1-346)
  FFAR3 ligands = any of BUT, C2H5COO-, Valerate, CH3COO-, HCOOH
  BUT = butyrate
  C2H5COO- = propionic acid
  CH3COO- = acetic acid
  HCOOH = formate
  FFAR3:FFAR3 ligands = complex of Homologues of FFAR3, FFAR3 ligands
Evidence (PubMed): 12496283

Step 2: Receptor FFAR2 binds carboxylates
Equation: FFAR2 ligands [extracellular region] + Homologues of FFAR2 [plasma membrane] -> FFAR2:FFAR2 ligands [plasma membrane]
Where:
  FFAR2 ligands = any of CH3COO-, C2H5COO-, BUT, Valerate, HXA, HCOOH
  HXA = hexanoate
  Homologues of FFAR2 = any of si:dkey-211g8.6(1-330), si:dkey-211g8.7(1-330), si:ch211-231m23.4(1-330)
  FFAR2:FFAR2 ligands = complex of FFAR2 ligands, Homologues of FFAR2
Evidence (PubMed): 12496283

Members (3): si:ch211-231m23.4, si:dkey-211g8.6, si:dkey-211g8.7